Spermine biosynthesis

Organism: Phyllostachys edulis
Source: Plant Reactome R-PED-1119317; GO: spermine biosynthetic process (GO:0006597)

Inferred computationally, by protein orthology, from the curated rice pathway; names of forms and residue numbers follow that pathway's proteins.

Part of: Amine and polyamine biosynthesis

Steps in order:

(1) Adenosylmethionine decarboxylase
Inputs: AdoMet
Outputs: CO2 + dc-AdoMet
Location: cytosol
Catalysed by: Homologues of adenosinemethionine decarboxylase (LOC_Os04g42090), adenosylmethionine decarboxylase activity (EC 4.1.1.50)
Where:
  AdoMet = S-adenosyl-L-methionine zwitterion
  dc-AdoMet = S-adenosylmethioninaminium
  Homologues of adenosinemethionine decarboxylase (LOC_Os04g42090) = any of PH01000379G0790, PH01003797G0180, PH01000459G0730, PH01001874G0200, PH01000459G0790, PH01001845G0340, PH01000118G1660
Leads to: step 2
Leads on, in another pathway, to: Spermidine synthase (in Spermidine biosynthesis)

(2) Spermine synthase
Inputs: dc-AdoMet + SPM
Outputs: 5'-methylthioadenosine + SPN
Location: cytosol
Catalysed by: Homologues of spermidine synthase (LOC_OS06G33710.1), spermine synthase activity (EC 2.5.1.22)
Where:
  SPM = spermidine(3+)
  5'-methylthioadenosine = 5'-S-methyl-5'-thioadenosine
  SPN = spermine(4+)
  Homologues of spermidine synthase (LOC_OS06G33710.1) = any of PH01000269G0650, PH01003530G0160, PH01000711G0680

Genes (10): PH01000118G1660, PH01000269G0650, PH01000379G0790, PH01000459G0730, PH01000459G0790, PH01000711G0680, PH01001845G0340, PH01001874G0200, PH01003530G0160, PH01003797G0180